A KEGG organism pathway
Organism: Dehalococcoides mccartyi BAV1 (Prokaryotes > Bacteria > Chloroflexota > Dehalococcoides)
Derived from the reference map by orthology, which does not show that the pathway is active here.

## Reactions
Ammonia => L-Glutamine. ATP + L-Glutamate + Ammonia <=> ADP + Orthophosphate + L-Glutamine (R00253, EC 6.3.1.2). Catalysed by glutamine synthetase: DehaBAV1_0952.
L-Glutamate <=> Ammonia. L-Glutamate + NADP+ + H2O <=> 2-Oxoglutarate + Ammonia + NADPH + H+ (R00248, EC 1.4.1.13). Catalysed by glutamate synthase (NADPH) small chain: DehaBAV1_0035.
L-Glutamine => L-Glutamate. 2 L-Glutamate + NADP+ <=> L-Glutamine + 2-Oxoglutarate + NADPH + H+ (R00114, EC 1.4.1.13). Catalysed by glutamate synthase (NADPH) small chain: DehaBAV1_0035.
CO2 => HCO3-. HCO3- + H+ <=> CO2 + H2O (R10092, EC 4.2.1.1). Catalysed by carbonic anhydrase: DehaBAV1_0948.

This pathway is Nitrogen metabolism - Dehalococcoides mccartyi BAV1.
KEGG pathway deb00910
Class: Metabolism > Energy metabolism
